Pathway: Nicotinate and nicotinamide metabolism - Floricoccus penangensis
KEGG pathway fpen00760
Organism: Floricoccus penangensis (Prokaryotes > Bacteria > Bacilli > Floricoccus)
The steps and any description are KEGG's general ones. This genome's genes are matched to them by orthology.
Only part of this genome's gene assignments is listed here.
Class: Metabolism > Metabolism of cofactors and vitamins

[Reactions]
Deamino-NAD+ => NAD+. ATP + Deamino-NAD+ + Ammonia <=> AMP + Diphosphate + NAD+ (R00189, EC 6.3.1.5). Catalysed by NAD+ synthase: nadE (KIW23_03715).
Nicotinate D-ribonucleoside <=> Nicotinate. Nicotinate D-ribonucleoside + Orthophosphate <=> Nicotinate + alpha-D-Ribose 1-phosphate + H+ (R02295, EC 2.4.2.1). Catalysed by purine-nucleoside phosphorylase: KIW23_02225; purine-nucleoside phosphorylase: deoD (KIW23_02230).
Nicotinamide-beta-riboside <=> Nicotinamide. Nicotinamide-beta-riboside + Orthophosphate <=> Nicotinamide + alpha-D-Ribose 1-phosphate (R02294, EC 2.4.2.1). Catalysed by purine-nucleoside phosphorylase: KIW23_02225; purine-nucleoside phosphorylase: deoD.
